Pathway: Porphyrin metabolism - Dyadobacter sandarakinus
KEGG pathway dsn00860
Organism: Dyadobacter sandarakinus (Prokaryotes > Bacteria > Bacteroidota > Dyadobacter)
Genes are placed on KEGG's reference pathway by orthology. The organism may not use every step.
Only part of this genome's gene assignments is listed here.
Class: Metabolism > Metabolism of cofactors and vitamins

Porphyrins are a group of chemical compounds with the backbone ring structure consisting of four linked pyrrole units. Metal complexes of porphyrins, as well as those of corrinoids with the one-carbon shorter ring structure, play important biological roles. They include iron-containing heme, magnesium-containing chlorophyll, nickel-containing coenzyme F430 and cobalt-containing cobamide (such as vitamin B12 coenzyme) as shown in this map.

Heme biosynthesis, plants and bacteria, glutamate => heme (module M00121, complete in this genome)
(1) L-Glutamate => L-Glutamyl-tRNA(Glu). tRNA(Glu) + L-Glutamate + ATP <=> L-Glutamyl-tRNA(Glu) + Diphosphate + AMP (R05578, EC 6.1.1.17). Catalysed by glutamyl-tRNA synthetase: HWI92_16415.
(2) L-Glutamyl-tRNA(Glu) => (S)-4-Amino-5-oxopentanoate. L-Glutamyl-tRNA(Glu) + NADPH + H+ <=> (S)-4-Amino-5-oxopentanoate + tRNA(Glu) + NADP+ (R04109, EC 1.2.1.70). Catalysed by glutamyl-tRNA reductase: HWI92_09305.
(3) (S)-4-Amino-5-oxopentanoate => 5-Aminolevulinate. 5-Aminolevulinate <=> (S)-4-Amino-5-oxopentanoate (R02272, EC 5.4.3.8). Catalysed by glutamate-1-semialdehyde 2,1-aminomutase: hemL (HWI92_05295).
(4) 5-Aminolevulinate => Porphobilinogen. 2 5-Aminolevulinate <=> Porphobilinogen + 2 H2O (R00036, EC 4.2.1.24). Catalysed by porphobilinogen synthase: hemB (HWI92_18600).
(5) Porphobilinogen => Hydroxymethylbilane. 4 Porphobilinogen + H2O <=> Hydroxymethylbilane + 4 Ammonia (R00084, EC 2.5.1.61). Catalysed by hydroxymethylbilane synthase: hemC (HWI92_21675).
(6) Hydroxymethylbilane => Uroporphyrinogen III. Hydroxymethylbilane <=> Uroporphyrinogen III + H2O (R03165, EC 4.2.1.75). Catalysed by uroporphyrinogen-III synthase: HWI92_23180.
(7) Uroporphyrinogen III => Coproporphyrinogen III. Uroporphyrinogen III <=> Coproporphyrinogen III + 4 CO2 (R03197, EC 4.1.1.37). Catalysed by uroporphyrinogen decarboxylase: hemE (HWI92_20925).
(8) Coproporphyrinogen III => Protoporphyrinogen IX. Coproporphyrinogen III + Oxygen <=> Protoporphyrinogen IX + 2 CO2 + 2 H2O (R03220, EC 1.3.3.3). Catalysed by coproporphyrinogen III oxidase: hemF (HWI92_01545). Alternatively: Coproporphyrinogen III + 2 S-Adenosyl-L-methionine <=> Protoporphyrinogen IX + 2 CO2 + 2 L-Methionine + 2 5'-Deoxyadenosine (R06895, EC 1.3.98.3). Catalysed by oxygen-independent coproporphyrinogen III oxidase: hemN (HWI92_08330).
(9) Protoporphyrinogen IX => Protoporphyrin. Reaction R03222 or R09489 or R12605.
(10) Protoporphyrin => Heme. Protoporphyrin + Fe2+ <=> Heme + 2 H+ (R00310, EC 4.98.1.1). Catalysed by protoporphyrin/coproporphyrin ferrochelatase: hemH (HWI92_15700).

Siroheme biosynthesis, glutamyl-tRNA => siroheme (module M00846, partly present)
(1) L-Glutamyl-tRNA(Glu) => (S)-4-Amino-5-oxopentanoate. Reaction R04109 (HWI92_09305), as in step 2 of module M00121.
(2) (S)-4-Amino-5-oxopentanoate => 5-Aminolevulinate. Reaction R02272 (hemL), as in step 3 of module M00121.
(3) 5-Aminolevulinate => Porphobilinogen. Reaction R00036 (hemB), as in step 4 of module M00121.
(4) Porphobilinogen => Hydroxymethylbilane. Reaction R00084 (hemC), as in step 5 of module M00121.
(5) Hydroxymethylbilane => Uroporphyrinogen III. Reaction R03165 (HWI92_23180), as in step 6 of module M00121.
(6) Uroporphyrinogen III => Precorrin 2. 2 S-Adenosyl-L-methionine + Uroporphyrinogen III <=> 2 S-Adenosyl-L-homocysteine + Precorrin 2 (R03194, EC 2.1.1.107). Catalysed by uroporphyrin-III C-methyltransferase: cobA (HWI92_06520), cobA (HWI92_24470).
(7) Precorrin 2 => Sirohydrochlorin. Precorrin 2 + NAD+ <=> Sirohydrochlorin + NADH + H+ (R03947, EC 1.3.1.76). Catalysed by precorrin-2 dehydrogenase: HWI92_13985.
(8) Sirohydrochlorin => Siroheme. Reaction R02864.

Further reactions
Cob(II)yrinate a,c diamide => Adenosyl cobyrinate a,c diamide. 2 ATP + 2 Cob(II)yrinate a,c diamide + [Reduced NADPH---hemoprotein reductase] <=> 2 Triphosphate + 2 Adenosyl cobyrinate a,c diamide + [Oxidized NADPH---hemoprotein reductase] (R12184, EC 2.5.1.17). Catalysed by cob(I)alamin adenosyltransferase: HWI92_21530.
Coproporphyrin III => Fe-coproporphyrin III. Fe-coproporphyrin III + 2 H+ <=> Coproporphyrin III + Fe2+ (R11329, EC 4.99.1.9). Catalysed by protoporphyrin/coproporphyrin ferrochelatase: hemH.
Cob(I)yrinate a,c diamide => Adenosyl cobyrinate a,c diamide. Cob(I)yrinate a,c diamide + ATP <=> Adenosyl cobyrinate a,c diamide + Triphosphate (R05220, EC 2.5.1.17). Catalysed by cob(I)alamin adenosyltransferase: HWI92_21530.
Uroporphyrinogen I => Coproporphyrinogen I. Uroporphyrinogen I <=> Coproporphyrinogen I + 4 CO2 (R04972, EC 4.1.1.37). Catalysed by uroporphyrinogen decarboxylase: hemE.
Protoporphyrin => Magnesium protoporphyrin. ATP + Protoporphyrin + Magnesium cation + H2O <=> ADP + Orthophosphate + Magnesium protoporphyrin + 2 H+ (R03877, EC 6.6.1.1). Catalysed by magnesium chelatase subunit I: HWI92_00035.
Bilirubin beta-diglucuronide => D-Urobilinogen. Bilirubin beta-diglucuronide + 2 H2O + 3 Reduced acceptor <=> D-Urobilinogen + 2 D-Glucuronate + 3 Acceptor (R04979, EC 3.2.1.31). Catalysed by beta-glucuronidase: HWI92_02020.
Heme => Heme O. Heme + H2O + trans,trans-Farnesyl diphosphate <=> Heme O + Diphosphate (R07411, EC 2.5.1.141). Catalysed by heme o synthase: cyoE (HWI92_20620).
Heme O => Heme A. Heme O + H2O + 2 Acceptor <=> Heme A + 2 Reduced acceptor (R07412, EC 1.17.99.9). Catalysed by heme a synthase: HWI92_20615.
Cob(I)alamin => Cobamide coenzyme. ATP + Cob(I)alamin <=> Triphosphate + Cobamide coenzyme (R01492, EC 2.5.1.17). Catalysed by cob(I)alamin adenosyltransferase: HWI92_21530.
Cobinamide => Adenosyl cobinamide. ATP + Cobinamide <=> Triphosphate + Adenosyl cobinamide (R07268, EC 2.5.1.17). Catalysed by cob(I)alamin adenosyltransferase: HWI92_21530.

Modules complete in this genome
Heme biosynthesis, plants and bacteria, glutamate => heme (M00121)
